# Toluene degradation - Novosphingobium decolorationis
KEGG pathway ndr00623
Organism: Novosphingobium decolorationis (Prokaryotes > Bacteria > Alphaproteobacteria > Novosphingobium)
Genes are placed on KEGG's reference pathway by orthology. The organism may not use every step.
Only part of this genome's gene assignments is listed here.
Class: Metabolism > Xenobiotics biodegradation and metabolism

Reactions
Benzyl alcohol => Benzaldehyde. Benzyl alcohol + NAD+ <=> Benzaldehyde + NADH + H+ (R01763, EC 1.1.1.90). Catalysed by aryl-alcohol dehydrogenase: HT578_01840, HT578_07745.
4-Cresol => 4-Hydroxybenzaldehyde. 4-Cresol + 4 Oxidized azurin + H2O <=> 4-Hydroxybenzaldehyde + 4 Reduced azurin + 4 H+ (R02675, EC 1.17.9.1). Catalysed by 4-cresol dehydrogenase (hydroxylating) flavoprotein subunit: HT578_07590, HT578_07710.
4-Methylcatechol => 3-Methyl-cis,cis-hexadienedioate. 4-Methylcatechol + Oxygen <=> 3-Methyl-cis,cis-hexadienedioate (R05299, EC 1.13.11.1). Catalysed by catechol 1,2-dioxygenase: HT578_08810.
3-Methyl-cis,cis-hexadienedioate => 4-Methylmuconolactone. 4-Methylmuconolactone <=> 3-Methyl-cis,cis-hexadienedioate (R05300, EC 5.5.1.1). Catalysed by muconate cycloisomerase: HT578_08820.
3-Methyl-cis,cis-hexadienedioate <=> 3-Methylmuconolactone (R09229, EC 5.5.1.1). Catalysed by muconate cycloisomerase: HT578_08820.
3-Chloro-2-methyldienelactone => 3-Chloro-2-methylmaleylacetate. 3-Chloro-2-methyldienelactone + H2O <=> 3-Chloro-2-methylmaleylacetate (R09220, EC 3.1.1.45). Catalysed by carboxymethylenebutenolidase: HT578_12825, HT578_18675.
2-Chloro-5-methyl-cis-dienelactone => 2-Chloro-5-methylmaleylacetate. 2-Chloro-5-methyl-cis-dienelactone + H2O <=> 2-Chloro-5-methylmaleylacetate (R09222, EC 3.1.1.45). Catalysed by carboxymethylenebutenolidase: HT578_12825, HT578_18675.
2,4-Dimethylphenol => 4-Hydroxy-3-methylbenzaldehyde. 2,4-Dimethylphenol + 4 Oxidized azurin + H2O <=> 4-Hydroxy-3-methylbenzaldehyde + 4 Reduced azurin + 4 H+ (R11194, EC 1.17.9.1). Catalysed by 4-cresol dehydrogenase (hydroxylating) flavoprotein subunit: HT578_07590, HT578_07710.
